L-threonine degradation via oxydo-reductase pathway in Tenacibaculum singaporense

Class: Amino-acid degradation. Proteins placed by automatic annotation (unreviewed entries).

Sub-pathway: glycine from L-threonine
Step 2 of 2: glycine C-acetyltransferase (EC 2.3.1.29). Genes: kbl (D6T69_01260, A0A3S8R3B4)
  glycine + acetyl-CoA = (2S)-2-amino-3-oxobutanoate + CoA [RHEA:20736]
